EMBL GEMs Sporomusa malonica DSM 5090: Folate Metabolism
Organism: Sporomusa malonica DSM 5090
15 reactions and 19 genes.
The model file names no subsystems; reactions are grouped by the subsystem or pathway that their identifiers have in BiGG, VMH, KEGG or MetaCyc, so a group may be only a fragment of its pathway.

1. Alkaline phosphatase  Dihydroneopterin (AKP1), EC 3.1.3.1
   2-Amino-4-hydroxy-6-(erythro-1,2,3-trihydroxypropyl)dihydropteridine triphosphate + 3 H2O -> Dihydroneopterin + 2 H+ + 3 Phosphate  (cytosol)
   Genes: WP_084575759.1 or WP_084576401.1 or WP_084576573.1

2. Formimidoyltransferase cyclodeaminase reversible (FTCD), EC 4.3.1.4
   2 H+ + 5forthf c -> 5,10-Methenyltetrahydrofolate + Ammonium  (cytosol)

3. Methenyltetrahydrofolate cyclohydrolase (MTHFC), EC 3.5.4.9
   H2O + 5,10-Methenyltetrahydrofolate <-> 10-Formyltetrahydrofolate + H+  (cytosol)
   Genes: WP_084574839.1 or WP_084576243.1 or WP_084576244.1

4. Methylenetetrahydrofolate dehydrogenase (NADP) (MTHFD), EC 1.5.1.5
   5,10-Methylenetetrahydrofolate + Nicotinamide adenine dinucleotide phosphate <-> 5,10-Methenyltetrahydrofolate + Nicotinamide adenine dinucleotide phosphate - reduced  (cytosol)
   Genes: WP_084574839.1 or WP_084576243.1

5. Tetrahydrofolate aminomethyltransferase (THFAT), EC 2.1.2.10
   H2O + 5,10-Methenyltetrahydrofolate -> 5-Formyltetrahydrofolate + H+  (cytosol)

6. Aminomethyltransferase (FOMETRi), EC 2.1.2.10
   5-Formyltetrahydrofolate + H+ -> H2O + 5,10-Methenyltetrahydrofolate  (cytosol)
   Genes: WP_084575191.1

7. 5 formethyltetrahydrofolate cyclo ligase (FTHFCL), EC 6.3.3.2
   5-Formyltetrahydrofolate + ATP -> ADP + 5,10-Methenyltetrahydrofolate + Phosphate  (cytosol)
   Genes: WP_084575191.1

8. 5-Formyltetrahydrofolate (GLUFT), EC 2.1.2.5
   5-Formyltetrahydrofolate + L-Glutamate + H+ -> 5,6,7,8-Tetrahydrofolate + N-Formyl-L-glutamate  (cytosol)
   Genes: WP_084576003.1

9. Formate-tetrahydrofolate ligase (FTHFLi), EC 6.3.4.3
   ATP + Formate + 5,6,7,8-Tetrahydrofolate -> 10-Formyltetrahydrofolate + ADP + Phosphate  (cytosol)
   Genes: WP_084574839.1 or WP_084576240.1

10. Formimidoyltransferase cyclodeaminase (GLUFORT), EC 4.3.1.4
   L-Glutamate + 5forthf c <-> H+ + 5,6,7,8-Tetrahydrofolate + N-Formimidoyl-L-glutamate  (cytosol)
   Genes: WP_084576003.1

11. Glycine Cleavage System (GLYCL), EC 2.1.2.10
   Glycine + Nicotinamide adenine dinucleotide + 5,6,7,8-Tetrahydrofolate -> CO2 + 5,10-Methylenetetrahydrofolate + Nicotinamide adenine dinucleotide - reduced + Ammonium  (cytosol)
   Genes: WP_084578112.1 or (WP_084576335.1 and WP_084576337.1 and WP_084576341.1 and WP_084576397.1 and WP_084578109.1)

12. 5 10 methylenetetrahydrofolatereductase  NADPH (MTHFR3), EC 1.5.1.20
   2 H+ + 5,10-Methylenetetrahydrofolate + Nicotinamide adenine dinucleotide phosphate - reduced -> 5-Methyltetrahydrofolate + Nicotinamide adenine dinucleotide phosphate  (cytosol)
   Genes: WP_084576227.1 or WP_084577793.1

13. Glycolaldehyde dehydrogenase (GCALDD), EC 1.2.1.21
   Glycolaldehyde + H2O + Nicotinamide adenine dinucleotide -> Glycolate + 2 H+ + Nicotinamide adenine dinucleotide - reduced  (cytosol)

14. 2-amino-4-hydroxy-6-hydroxymethyldihydropteridine diphosphokinase (HPPK)
   ATP + 2 Amino 4 hydroxy 6 hydroxymethyl 7 8 dihydropteridine -> AMP + H+ + 2 Amino 4 hydroxy 6 hydroxymethyl 7 8 dihydropteridine diphosphate  (cytosol)
   Genes: WP_084575443.1

15. Dihydropteroate synthase (FOLD3), EC 2.5.1.15
   4-Aminobenzoate + 2 Amino 4 hydroxy 6 hydroxymethyl 7 8 dihydropteridine diphosphate -> Dihydropteroate + Diphosphate  (cytosol)
   Genes: WP_084575445.1